Galactose metabolism in Advenella kashmirensis WT001

Class: Carbohydrate metabolism. Proteins placed by automatic annotation (unreviewed entries).

Member: UDP-glucose 4-epimerase (EC 5.1.3.2). Genes: TKWG_04420 (I3U8T3)
  UDP-alpha-D-glucose = UDP-alpha-D-galactose [RHEA:22168]
